# Protein biosynthesis > ribosome biogenesis > large ribosomal subunit (LSU) > LSU proteome > component RPL35a

Organism: Magnolia biondii
Source: MapMan bin assignment (PLAZA 5.0)

Genes assigned to this bin (7):
MBI02_g02727_MAGBIO, MBI05_g30236_MAGBIO, MBI05_g36627_MAGBIO, MBI06_g11042_MAGBIO, MBI14_g32926_MAGBIO, MBI18_g06637_MAGBIO, MBI18_g09840_MAGBIO

Identifier: 17.1.2.1.36
Parent bin: Protein biosynthesis > ribosome biogenesis > large ribosomal subunit (LSU) > LSU proteome
